MapMan bin: Lipid metabolism > lipid trafficking > endoplasmic reticulum-plastid lipid transfer
Species: Eucalyptus grandis
Database: MapMan bin assignment (PLAZA 5.0)
Identifier: 5.8.2
Parent bin: Lipid metabolism > lipid trafficking
Child terms with annotated genes: Lipid metabolism > lipid trafficking > endoplasmic reticulum-plastid lipid transfer > phospholipid transverse translocation (20); Lipid metabolism > lipid trafficking > endoplasmic reticulum-plastid lipid transfer > TGD lipid importer complex (3); Lipid metabolism > lipid trafficking > endoplasmic reticulum-plastid lipid transfer > lipid trafficking cofactor (TGD4) (1); Lipid metabolism > lipid trafficking > endoplasmic reticulum-plastid lipid transfer > lipid trafficking cofactor (TGD5) (1); Lipid metabolism > lipid trafficking > endoplasmic reticulum-plastid lipid transfer > long-chain acyl-CoA synthetase (LACS9) (2)

Lipid metabolism > lipid trafficking > endoplasmic reticulum-plastid lipid transfer > phospholipid transverse translocation (20):
Eucgr.E02021 Eucgr.E02025 Eucgr.E04360 Eucgr.E04363 Eucgr.J02845 LOC104419254 LOC104421241 LOC104424286 LOC104424936 LOC104425118 LOC104433321 LOC104433584 LOC104444677 LOC104445861 LOC104449992 LOC104451039 LOC104452692 LOC104452693 LOC104453848 LOC104454060

Lipid metabolism > lipid trafficking > endoplasmic reticulum-plastid lipid transfer > TGD lipid importer complex (3):
- LOC104418131 (protein TRIGALACTOSYLDIACYLGLYCEROL 2, chloroplastic)
- LOC104426721 (protein TRIGALACTOSYLDIACYLGLYCEROL 3, chloroplastic)
- LOC104444857 (protein TRIGALACTOSYLDIACYLGLYCEROL 1, chloroplastic)

Lipid metabolism > lipid trafficking > endoplasmic reticulum-plastid lipid transfer > lipid trafficking cofactor (TGD4) (1):
- LOC104434084 (protein TRIGALACTOSYLDIACYLGLYCEROL 4, chloroplastic)

Lipid metabolism > lipid trafficking > endoplasmic reticulum-plastid lipid transfer > lipid trafficking cofactor (TGD5) (1):
Eucgr.F00127

Lipid metabolism > lipid trafficking > endoplasmic reticulum-plastid lipid transfer > long-chain acyl-CoA synthetase (LACS9) (2):
LOC104450940, LOC104425207
